One carbon pool by folate - Borrelia chilensis
KEGG pathway bchi00670
Organism: Borrelia chilensis (Prokaryotes > Bacteria > Spirochaetota > Borreliella)
Genes are placed on KEGG's reference pathway by orthology. The organism may not use every step.
Class: Metabolism > Metabolism of cofactors and vitamins

[C1-unit interconversion, prokaryotes (module M00140, partly present)]
1) Tetrahydrofolate <=> 5,10-Methylenetetrahydrofolate. 5,10-Methylenetetrahydrofolate + Glycine + H2O <=> Tetrahydrofolate + L-Serine (R00945, EC 2.1.2.1). Catalysed by glycine hydroxymethyltransferase: glyA (OY14_02980).
2) 5,10-Methylenetetrahydrofolate <=> 5,10-Methenyltetrahydrofolate. 5,10-Methylenetetrahydrofolate + NADP+ <=> 5,10-Methenyltetrahydrofolate + NADPH (R01220, EC 1.5.1.5). Catalysed by methylenetetrahydrofolate dehydrogenase (NADP+) / methenyltetrahydrofolate cyclohydrolase: OY14_00130.
3) 5,10-Methenyltetrahydrofolate <=> 10-Formyltetrahydrofolate. 5,10-Methenyltetrahydrofolate + H2O <=> 10-Formyltetrahydrofolate + H+ (R01655, EC 3.5.4.9). Catalysed by methylenetetrahydrofolate dehydrogenase (NADP+) / methenyltetrahydrofolate cyclohydrolase: OY14_00130.
4) 10-Formyltetrahydrofolate <=> Tetrahydrofolate. Reaction R00943. No gene is listed for this step.

[Further reactions]
  5,10-Methylenetetrahydrofolate <=> Tetrahydrofolate. 5,10-Methylenetetrahydrofolate + dUMP + NADPH + H+ <=> Tetrahydrofolate + dTMP + NADP+ (R06613, EC 2.1.1.148). Catalysed by thymidylate synthase (FAD): OY14_04700.
  10-Formyltetrahydrofolate => Tetrahydrofolate. L-Methionyl-tRNA + 10-Formyltetrahydrofolate <=> Tetrahydrofolate + N-Formylmethionyl-tRNA (R03940, EC 2.1.2.9). Catalysed by methionyl-tRNA formyltransferase: OY14_00310.
